Organism: Glycine max
Source: MapMan bin assignment (PLAZA 5.0)

Genes assigned to this bin (10):
LOC100793231, GDH2, LOC100801991, LOC100789509, LOC100788009, LOC100801250, LOC100809032, LOC100777869, GDH1, Glyma.11G161529

MapMan bin: Nutrient uptake > nitrogen assimilation > glutamate deamination > glutamate dehydrogenase
Identifier: 25.1.5.1
Parent bin: Nutrient uptake > nitrogen assimilation > glutamate deamination
